A KEGG organism pathway
Organism: Escherichia albertii (Prokaryotes > Bacteria > Enterobacteria > Escherichia)
Projected from a reference pathway through KEGG orthologs, so not all of it need apply to this organism.
Only part of this genome's gene assignments is listed here.

Reactions
  Propenoyl-CoA <=> 3-Hydroxypropionyl-CoA. 3-Hydroxypropionyl-CoA <=> Propenoyl-CoA + H2O (R03045, EC 4.2.1.17). Catalysed by 3-hydroxyacyl-CoA dehydrogenase / enoyl-CoA hydratase / 3-hydroxybutyryl-CoA epimerase: fadJ (EAKF1_ch3631); 3-hydroxyacyl-CoA dehydrogenase / enoyl-CoA hydratase / 3-hydroxybutyryl-CoA epimerase / enoyl-CoA isomerase: fadB (EAKF1_ch2098).
  beta-Alanine <=> 3-Oxopropanoate. beta-Alanine + 2-Oxoglutarate <=> 3-Oxopropanoate + L-Glutamate (R00908, EC 2.6.1.19). Catalysed by 4-aminobutyrate aminotransferase: gabT1 (EAKF1_ch0116c); 4-aminobutyrate aminotransferase / (S)-3-amino-2-methylpropionate transaminase / 5-aminovalerate transaminase: gabT2 (EAKF1_ch3335c).
  beta-Alanine => Pantothenate. ATP + (R)-Pantoate + beta-Alanine <=> AMP + Diphosphate + Pantothenate (R02473, EC 6.3.2.1). Catalysed by pantoate--beta-alanine ligase: panC (EAKF1_ch1284).
  L-Aspartate => beta-Alanine. L-Aspartate <=> beta-Alanine + CO2 (R00489, EC 4.1.1.11, 4.1.1.15). Catalysed by aspartate 1-decarboxylase: panD (EAKF1_ch1286); glutamate decarboxylase: gadA (EAKF1_ch0011), gadB (EAKF1_ch2433).
  5,6-Dihydrouracil <=> Uracil. 5,6-Dihydrouracil + NAD+ <=> Uracil + NADH + H+ (R00977, EC 1.3.1.1). Catalysed by dihydropyrimidine dehydrogenase (NAD+) subunit PreT: EAKF1_ch3846c; dihydropyrimidine dehydrogenase (NAD+) subunit PreA: EAKF1_ch3845c.
  5,6-Dihydrouracil <=> 3-Ureidopropionate. 5,6-Dihydrouracil + H2O <=> 3-Ureidopropionate (R02269, EC 3.5.2.2). Catalysed by dihydropyrimidinase: hyuA (EAKF1_ch3133c).
  4-Aminobutyraldehyde => 4-Aminobutanoate. 4-Aminobutyraldehyde + NAD+ + H2O <=> 4-Aminobutanoate + NADH + H+ (R02549, EC 1.2.1.19). Catalysed by aminobutyraldehyde dehydrogenase: ydcW (EAKF1_ch0051c).

The pathway described above: beta-Alanine metabolism - Escherichia albertii
KEGG pathway eal00410
Class: Metabolism > Metabolism of other amino acids
